One subsystem of EMBL GEMs Novosphingobium naphthalenivorans NBRC 102051, a genome-scale metabolic model of Novosphingobium naphthalenivorans NBRC 102051: 17 reactions and 9 genes.
The model file names no subsystems; reactions are grouped by the subsystem or pathway that their identifiers have in BiGG, VMH, KEGG or MetaCyc, so a group may be only a fragment of its pathway.

- O2 + Catechol → 2-Hydroxymuconate semialdehyde in the cytosol. Catechol 2 3 dioxygenase (EC 1.13.11.2), encoded by WP_067736631.1.
- H2O + NAD+ + 2-Hydroxymuconate semialdehyde → 3 H+ + NADH + 2-Hydroxymuconate in the cytosol. 2 Hydroxymuconate semialdehyde (EC 1.2.1.85), encoded by WP_067736652.1.
- 2-Hydroxymuconate ⇌ 4-oxalocrotonate in the cytosol. 4 oxalocrotonate tautomerase (EC 5.3.2.6), encoded by WP_084385034.1.
- H+ + 4-oxalocrotonate → CO2 + 2-Oxopent-4-enoate in the cytosol. 4 oxalocrotonate decarboxylase, no gene assigned.
- H2O + 2-Hydroxymuconate semialdehyde → Formate + 2 H+ + 2-Oxopent-4-enoate in the cytosol. 2 hydroxymuconic semi aldehyde (EC 3.7.1.9), encoded by WP_067732580.1.
- H+ + NADH + O2 + P-methyltoluene → H2O + NAD+ + 4-methylbenzyl alcohol in the cytosol. Toluene monooxygenase  pWW0 (EC 1.14.13.-), no gene assigned.
- NAD+ + 4-methylbenzyl alcohol → H+ + NADH + P-methylbenzaldehyde in the cytosol. Benzyl alcohol dehydrogenase (EC 1.1.1.90), no gene assigned.
- H2O + NAD+ + P-methylbenzaldehyde → 2 H+ + NADH + P-toluate in the cytosol. Benzaldehyde dehydrogenase (EC 1.2.1.28, 1.2.1.3, 1.2.1.7), no gene assigned.
- H+ + NADH + O2 + P-toluate → NAD+ + Cis-1,2-Dihydroxy-4-methylcyclohexa-3,5-diene-1-carboxylate in the cytosol. Benzoate 1 2 dioxygenase (EC 1.14.12.-), encoded by WP_034303856.1 and WP_067733848.1.
- NAD+ + Cis-1,2-Dihydroxy-4-methylcyclohexa-3,5-diene-1-carboxylate → CO2 + NADH + 4-Methylcatechol in the cytosol. 1 2 dihydrodihydroxybenzoate dehydrogenase (EC 1.3.1.67), encoded by WP_067733849.1.
- O2 + 4-Methylcatechol → H+ + 2-Hydroxy-5-methyl-cis,cis-muconic semialdehyde in the cytosol. Catechol 2 3 dioxygenase (EC 1.13.11.2), encoded by WP_067736631.1.
- H2O + NAD+ + 2-Hydroxy-5-methyl-cis,cis-muconic semialdehyde → 2 H+ + NADH + 2-Hydroxy-5-methyl-cis,cis-muconate in the cytosol. 2 Hydroxymuconate semialdehyde (EC 1.2.1.85), encoded by WP_067736652.1.
- 2-Hydroxy-5-methyl-cis,cis-muconate ⇌ 2-oxo-5-methyl-cis-muconate in the cytosol. 4 oxalocrotonate tautomerase  pXylene (EC 5.3.2.6), encoded by WP_084385034.1.
- H+ + 2-oxo-5-methyl-cis-muconate → CO2 + 2-Hydroxy-cis-hex-2,4-dienoate in the cytosol. 4 oxalocrotonate decarboxylase p xylene (EC 4.1.1.77), no gene assigned.
- H2O + 2-Hydroxy-cis-hex-2,4-dienoate → 4-Hydroxy-2-oxohexanoic acid in the cytosol. 2 oxopent 4 enoate hydratase p xylene (EC 4.2.1.132), encoded by WP_084385033.1.
- 4-Hydroxy-2-oxohexanoic acid → Propanal + Pyruvate in the cytosol. 4-hydroxy-2-oxopentanoate aldolase(p-xylene) (EC 4.1.3.43), encoded by WP_067736663.1.
- H2O + 2-Hydroxy-5-methyl-cis,cis-muconic semialdehyde → Formate + H+ + 2-Hydroxy-cis-hex-2,4-dienoate in the cytosol. 2 hydroxymuconic semi aldehyde  p xylene (EC 3.7.1.9), encoded by WP_067732580.1.

Subsystem: Aromatic Compounds Degradation, Toluene Pathway